Phospholipid metabolism in Streptomyces armeniacus

Class: Lipid metabolism. Proteins placed by automatic annotation (unreviewed entries).

Member: CDP-diacylglycerol--glycerol-3-phosphate 1-phosphatidyltransferase (EC 2.7.8.5). Genes: pgsA (DVA86_26035, A0A345XVB8)
  a CDP-1,2-diacyl-sn-glycerol + sn-glycerol 3-phosphate = a 1,2-diacyl-sn-glycero-3-phospho-(1'-sn-glycero-3'-phosphate) + CMP + H(+) [RHEA:12593]
Other members. Genes: DVA86_19040 (A0A345XS13)
